A KEGG organism pathway
Organism: Corynebacterium maris (Prokaryotes > Bacteria > Actinomycetota > Corynebacterium)
Genes are placed on KEGG's reference pathway by orthology. The organism may not use every step.

## Genes
  ddl (B841_06155): D-alanyl-alanine synthetase A [K01921; EC 6.3.2.4]
  alr (B841_02875): alanine racemase [K01775; EC 5.1.1.1]
  B841_08805: UDP-N-acetylmuramoylalanyl-D-glutamyl-2,6-diaminopimelate--D-alanyl-D-alanine ligase [K01929; EC 6.3.2.10]
  mraY (B841_08800): phospho-N-acetylmuramoyl-pentapeptide-transferase [K01000; EC 2.7.8.13]
  murG (B841_08785): undecaprenyldiphospho-muramoylpentapeptide beta-N-acetylglucosaminyltransferase [K02563; EC 2.4.1.227]

This pathway is Vancomycin resistance - Corynebacterium maris.
KEGG pathway cmd01502
Class: Human Diseases > Drug resistance: antimicrobial
